EMBL GEMs Dermabacter vaginalis AD1 86: Transport, Inner Membrane
Organism: Dermabacter vaginalis AD1 86
96 reactions and 33 genes.
The model file names no subsystems; reactions are grouped by the subsystem or pathway that their identifiers have in BiGG, VMH, KEGG or MetaCyc, so a group may be only a fragment of its pathway.

1. 1,2 diacylglycerol transport via flipping (periplasm to cytoplasm, n-C16:0) (12DGR160tipp)
   1,2-Diacyl-sn-glycerol (dihexadecanoyl, n-C16:0) [periplasm] => 1,2-Diacyl-sn-glycerol (dihexadecanoyl, n-C16:0) [cytosol]

2. 1,2 diacylglycerol transport via flipping (periplasm to cytoplasm, n-C18:0) (12DGR180tipp)
   1,2-Diacyl-sn-glycerol (dioctadecanoyl, n-C18:0) [periplasm] => 1,2-Diacyl-sn-glycerol (dioctadecanoyl, n-C18:0) [cytosol]

3. 2-Acyl-sn-glycero-3-phosphoethanolamine (n-C12:0) transporter via facilitated diffusion (periplasm) (2AGPE120tipp)
   2-Acyl-sn-glycero-3-phosphoethanolamine (n-C12:0) [periplasm] => 2-Acyl-sn-glycero-3-phosphoethanolamine (n-C12:0) [cytosol]

4. 2-Acyl-sn-glycero-3-phosphoethanolamine (n-C14:0) transporter via facilitated diffusion (periplasm) (2AGPE140tipp)
   2-Acyl-sn-glycero-3-phosphoethanolamine (n-C14:0) [periplasm] => 2-Acyl-sn-glycero-3-phosphoethanolamine (n-C14:0) [cytosol]

5. 2-Acyl-sn-glycero-3-phosphoethanolamine (n-C14:1) transporter via facilitated diffusion (periplasm) (2AGPE141tipp)
   2-Acyl-sn-glycero-3-phosphoethanolamine (n-C14:1) [periplasm] => 2-Acyl-sn-glycero-3-phosphoethanolamine (n-C14:1) [cytosol]

6. 2-Acyl-sn-glycero-3-phosphoethanolamine (n-C16:0) transporter via facilitated diffusion (periplasm) (2AGPE160tipp)
   2-Acyl-sn-glycero-3-phosphoethanolamine (n-C16:0) [periplasm] => 2-Acyl-sn-glycero-3-phosphoethanolamine (n-C16:0) [cytosol]

7. 2-Acyl-sn-glycero-3-phosphoethanolamine (n-C16:1) transporter via facilitated diffusion (periplasm) (2AGPE161tipp)
   2-Acyl-sn-glycero-3-phosphoethanolamine (n-C16:1) [periplasm] => 2-Acyl-sn-glycero-3-phosphoethanolamine (n-C16:1) [cytosol]

8. 2-Acyl-sn-glycero-3-phosphoethanolamine (n-C18:0) transporter via facilitated diffusion (periplasm) (2AGPE180tipp)
   2-Acyl-sn-glycero-3-phosphoethanolamine (n-C18:0) [periplasm] => 2-Acyl-sn-glycero-3-phosphoethanolamine (n-C18:0) [cytosol]

9. 2-Acyl-sn-glycero-3-phosphoethanolamine (n-C18:1) transporter via facilitated diffusion (periplasm) (2AGPE181tipp)
   2-Acyl-sn-glycero-3-phosphoethanolamine (n-C18:1) [periplasm] => 2-Acyl-sn-glycero-3-phosphoethanolamine (n-C18:1) [cytosol]

10. 2-Acyl-sn-glycero-3-phosphoglycerol (n-C12:0) transporter via facilitated diffusion (periplasm) (2AGPG120tipp)
   2-Acyl-sn-glycero-3-phosphoglycerol (n-C12:0) [periplasm] => 2-Acyl-sn-glycero-3-phosphoglycerol (n-C12:0) [cytosol]

11. 2-Acyl-sn-glycero-3-phosphoglycerol (n-C14:0) transporter via facilitated diffusion (periplasm) (2AGPG140tipp)
   2-Acyl-sn-glycero-3-phosphoglycerol (n-C14:0) [periplasm] => 2-Acyl-sn-glycero-3-phosphoglycerol (n-C14:0) [cytosol]

12. 2-Acyl-sn-glycero-3-phosphoglycerol (n-C14:1) transporter via facilitated diffusion (periplasm) (2AGPG141tipp)
   2-Acyl-sn-glycero-3-phosphoglycerol (n-C14:1) [periplasm] => 2-Acyl-sn-glycero-3-phosphoglycerol (n-C14:1) [cytosol]

13. 2-Acyl-sn-glycero-3-phosphoglycerol (n-C16:0) transporter via facilitated diffusion (periplasm) (2AGPG160tipp)
   2-Acyl-sn-glycero-3-phosphoglycerol (n-C16:0) [periplasm] => 2-Acyl-sn-glycero-3-phosphoglycerol (n-C16:0) [cytosol]

14. 2-Acyl-sn-glycero-3-phosphoglycerol (n-C16:1) transporter via facilitated diffusion (periplasm) (2AGPG161tipp)
   2-Acyl-sn-glycero-3-phosphoglycerol (n-C16:1) [periplasm] => 2-Acyl-sn-glycero-3-phosphoglycerol (n-C16:1) [cytosol]

15. 2-Acyl-sn-glycero-3-phosphoglycerol (n-C18:1) transporter via facilitated diffusion (periplasm) (2AGPG181tipp)
   2-Acyl-sn-glycero-3-phosphoglycerol (n-C18:1) [periplasm] => 2-Acyl-sn-glycero-3-phosphoglycerol (n-C18:1) [cytosol]

16. 4 hydroxyphenylacetate transport in via proton symport periplasm (4HOXPACt2pp)
   H+ [periplasm] + 4-Hydroxyphenylacetate [periplasm] => H+ [cytosol] + 4-Hydroxyphenylacetate [cytosol]
   Genes: WP_065247021.1

17. 5-Dehydro-D-gluconate transport via proton symport, reversible (periplasm) (5DGLCNt2rpp)
   5-Dehydro-D-gluconate [periplasm] + H+ [periplasm] <=> 5-Dehydro-D-gluconate [cytosol] + H+ [cytosol]
   Genes: WP_065247315.1

18. Adenine transport via proton symport (reversible) (periplasm) (ADEt2rpp)
   Adenine [periplasm] + H+ [periplasm] <=> Adenine [cytosol] + H+ [cytosol]
   Genes: WP_065247667.1

19. Adenosine transport in via proton symport (periplasm) (ADNt2pp)
   Adenosine [periplasm] + H+ [periplasm] <=> Adenosine [cytosol] + H+ [cytosol]

20. Arsenite transporter via sodium antiport (periplasm) (ASO3t4pp)
   Arsenite [cytosol] + Sodium [periplasm] => Sodium [cytosol] + Arsenite [periplasm]
   Genes: WP_065246996.1

21. Aspartate transport via proton symport (2 H) (periplasm) (ASPt2_2pp)
   L-Aspartate [periplasm] + 2 H+ [periplasm] => L-Aspartate [cytosol] + 2 H+ [cytosol]
   Genes: WP_065247881.1

22. Calcium transport via ABC system (periplasm) (CA2abcpp), EC 3.6.3.8
   ATP [cytosol] + H2O [cytosol] + Calcium [periplasm] => ADP [cytosol] + Calcium [cytosol] + H+ [cytosol] + Phosphate [cytosol]

23. CO2 transporter via diffusion (periplasm) (CO2tpp)
   CO2 [periplasm] <=> CO2 [cytosol]
   Genes: none (spontaneous)

24. Cytosine transport in via proton symport (periplasm) (CSNt2pp)
   Cytosine [periplasm] + H+ [periplasm] => Cytosine [cytosol] + H+ [cytosol]
   Genes: WP_082990997.1

25. Copper transport via ABC system (periplasm) (CUabcpp), EC 3.6.3.4
   ATP [cytosol] + H2O [cytosol] + Cu2+ [periplasm] => ADP [cytosol] + Cu2+ [cytosol] + H+ [cytosol] + Phosphate [cytosol]
   Genes: WP_065247741.1 and WP_065247879.1 and WP_082991251.1

26. Cytidine transport in via proton symport (periplasm) (CYTDt2pp)
   Cytidine [periplasm] + H+ [periplasm] <=> Cytidine [cytosol] + H+ [cytosol]

27. Deoxy D ribose transport via proton symport periplasm (DRIBtpp)
   H+ [periplasm] + Deoxyribose [periplasm] <=> H+ [cytosol] + Deoxyribose [cytosol]
   Genes: WP_065247110.1

28. Ethanol reversible transport via diffusion (periplasm) (ETOHtrpp)
   Ethanol [periplasm] <=> Ethanol [cytosol]
   Genes: none (spontaneous)

29. Iron (II) transport via ABC system (GTP) (periplasm) (FE2Gabcpp)
   GTP [cytosol] + H2O [cytosol] + Fe2+ [periplasm] => Fe2+ [cytosol] + GDP [cytosol] + H+ [cytosol] + Phosphate [cytosol]
   Genes: WP_065248693.1

30. Iron (III) transport via ABC system (GTP) (periplasm) (FE3Gabcpp)
   GTP [cytosol] + H2O [cytosol] + Fe3+ [periplasm] => Fe3+ [cytosol] + GDP [cytosol] + H+ [cytosol] + Phosphate [cytosol]
   Genes: WP_065248693.1

31. Fumarate transport via proton symport (2 H) (periplasm) (FUMt2_2pp)
   Fumarate [periplasm] + 2 H+ [periplasm] => Fumarate [cytosol] + 2 H+ [cytosol]
   Genes: WP_065247881.1

32. Sn-glycerol-3-phosphoethanolamine transport via ABC system (periplasm) (G3PEabcpp)
   ATP [cytosol] + H2O [cytosol] + Sn-Glycero-3-phosphoethanolamine [periplasm] => ADP [cytosol] + Sn-Glycero-3-phosphoethanolamine [cytosol] + H+ [cytosol] + Phosphate [cytosol]
   Genes: (WP_065247138.1 and WP_065247139.1 and WP_065247502.1 and WP_065248572.1) or (WP_065247138.1 and WP_065247502.1 and WP_065248572.1 and WP_065248651.1)

33. Sn-glycerol-3-phosphoglycerol transport via ABC system (periplasm) (G3PGabcpp)
   ATP [cytosol] + H2O [cytosol] + Glycerophosphoglycerol [periplasm] => ADP [cytosol] + Glycerophosphoglycerol [cytosol] + H+ [cytosol] + Phosphate [cytosol]
   Genes: (WP_065247138.1 and WP_065247139.1 and WP_065247502.1 and WP_065248572.1) or (WP_065247138.1 and WP_065247502.1 and WP_065248572.1 and WP_065248651.1)

34. D-gluconate transport via proton symport, reversible (periplasm) (GLCNt2rpp)
   D-Gluconate [periplasm] + H+ [periplasm] <=> D-Gluconate [cytosol] + H+ [cytosol]
   Genes: WP_065247315.1

35. Sn-Glycerol 3-phosphate transport via ABC system (periplasm) (GLYC3Pabcpp), EC 3.6.3.20
   ATP [cytosol] + H2O [cytosol] + Glycerol 3-phosphate [periplasm] => ADP [cytosol] + Glycerol 3-phosphate [cytosol] + H+ [cytosol] + Phosphate [cytosol]
   Genes: (WP_065247138.1 and WP_065247139.1 and WP_065247502.1 and WP_065248572.1) or (WP_065247138.1 and WP_065247502.1 and WP_065248572.1 and WP_065248651.1)

36. Glycerol transport via channel (periplasm) (GLYCtpp)
   Glycerol [cytosol] <=> Glycerol [periplasm]
   Genes: none (spontaneous)

37. Guanosine transport in via proton symport (periplasm) (GSNt2pp)
   Guanosine [periplasm] + H+ [periplasm] => Guanosine [cytosol] + H+ [cytosol]

38. H2O transport via diffusion (periplasm) (H2Otpp)
   H2O [periplasm] <=> H2O [cytosol]
   Genes: none (spontaneous)

39. Hydrogen transport diffusion (periplasm) (H2tpp)
   H2 [periplasm] <=> H2 [cytosol]
   Genes: none (spontaneous)

40. Hexanoate transport via proton symport, reversible (periplasm) (HEXt2rpp)
   H+ [periplasm] + Hexanoate (n-C6:0) [periplasm] <=> H+ [cytosol] + Hexanoate (n-C6:0) [cytosol]

41. L-histidine transport via ABC system (periplasm) (HISabcpp), EC 3.6.3.21
   ATP [cytosol] + H2O [cytosol] + L-Histidine [periplasm] => ADP [cytosol] + H+ [cytosol] + L-Histidine [cytosol] + Phosphate [cytosol]
   Genes: WP_065247177.1 and WP_065248659.1

42. L-histidine reversible transport via proton symport (periplasm) (HISt2rpp)
   H+ [periplasm] + L-Histidine [periplasm] <=> H+ [cytosol] + L-Histidine [cytosol]
   Genes: WP_065248614.1

43. L-idonate transport via proton symport, reversible (periplasm) (IDONt2rpp), EC 3.6.3
   H+ [periplasm] + L-Idonate [periplasm] <=> H+ [cytosol] + L-Idonate [cytosol]
   Genes: WP_065247315.1

44. L-lysine transport via ABC system (periplasm) (LYSabcpp), EC 3.6.3.21
   ATP [cytosol] + H2O [cytosol] + L-Lysine [periplasm] => ADP [cytosol] + H+ [cytosol] + L-Lysine [cytosol] + Phosphate [cytosol]
   Genes: WP_065247177.1 and WP_065248659.1

45. Melibiose transport in via antiport (periplasm) (MELIBt3ipp)
   Melibiose [cytosol] + H+ [periplasm] => H+ [cytosol] + Melibiose [periplasm]
   Genes: WP_065247485.1

46. Methanol reversible transport via diffusion (periplasm) (MEOHtrpp)
   Methanol [periplasm] <=> Methanol [cytosol]
   Genes: none (spontaneous)

47. Phosphatidate transport via ABC system (n-C12:0, periplasm) (PA120abcpp)
   ATP [cytosol] + H2O [cytosol] + 1,2-didodecanoyl-sn-glycerol 3-phosphate [cytosol] => ADP [cytosol] + H+ [cytosol] + Phosphate [cytosol] + 1,2-didodecanoyl-sn-glycerol 3-phosphate [periplasm]
   Genes: WP_065247175.1 or WP_065248280.1 or WP_065248582.1

48. Phosphatidate transport via ABC system (n-C14:0, periplasm) (PA140abcpp)
   ATP [cytosol] + H2O [cytosol] + 1,2-ditetradecanoyl-sn-glycerol 3-phosphate [cytosol] => ADP [cytosol] + H+ [cytosol] + Phosphate [cytosol] + 1,2-ditetradecanoyl-sn-glycerol 3-phosphate [periplasm]
   Genes: WP_065247175.1 or WP_065248280.1 or WP_065248582.1

49. Phosphatidate transport via ABC system (n-C16:0, periplasm) (PA160abcpp)
   ATP [cytosol] + H2O [cytosol] + 1,2-dihexadecanoyl-sn-glycerol 3-phosphate [cytosol] => ADP [cytosol] + H+ [cytosol] + Phosphate [cytosol] + 1,2-dihexadecanoyl-sn-glycerol 3-phosphate [periplasm]
   Genes: WP_065247175.1 or WP_065248280.1 or WP_065248582.1

50. Phosphatidate transport via ABC system (n-C18:0, periplasm) (PA180abcpp)
   ATP [cytosol] + H2O [cytosol] + 1,2-dioctadecanoyl-sn-glycerol 3-phosphate [cytosol] => ADP [cytosol] + H+ [cytosol] + Phosphate [cytosol] + 1,2-dioctadecanoyl-sn-glycerol 3-phosphate [periplasm]
   Genes: WP_065247175.1 or WP_065248280.1 or WP_065248582.1

51. Phosphatidate transport via ABC system (n-C18:1, periplasm) (PA181abcpp)
   ATP [cytosol] + H2O [cytosol] + 1,2-dioctadec-11-enoyl-sn-glycerol 3-phosphate [cytosol] => ADP [cytosol] + H+ [cytosol] + Phosphate [cytosol] + 1,2-dioctadec-11-enoyl-sn-glycerol 3-phosphate [periplasm]
   Genes: WP_065247175.1 or WP_065248280.1 or WP_065248582.1

52. Phosphatidylethanolamine transport via ABC system (n-C12:0, periplasm) (PE120abcpp)
   ATP [cytosol] + H2O [cytosol] + Phosphatidylethanolamine (didodecanoyl, n-C12:0) [cytosol] => ADP [cytosol] + H+ [cytosol] + Phosphate [cytosol] + Phosphatidylethanolamine (didodecanoyl, n-C12:0) [periplasm]
   Genes: WP_065247175.1 or WP_065248280.1 or WP_065248582.1

53. Phosphatidylethanolamine transport via ABC system (n-C14:0, periplasm) (PE140abcpp)
   ATP [cytosol] + H2O [cytosol] + Phosphatidylethanolamine (ditetradecanoyl, n-C14:0) [cytosol] => ADP [cytosol] + H+ [cytosol] + Phosphate [cytosol] + Phosphatidylethanolamine (ditetradecanoyl, n-C14:0) [periplasm]
   Genes: WP_065247175.1 or WP_065248280.1 or WP_065248582.1

54. Phosphatidylethanolamine transport via ABC system (n-C14:1, periplasm) (PE141abcpp)
   ATP [cytosol] + H2O [cytosol] + Phosphatidylethanolamine (ditetradec-7-enoyl, n-C14:1) [cytosol] => ADP [cytosol] + H+ [cytosol] + Phosphate [cytosol] + Phosphatidylethanolamine (ditetradec-7-enoyl, n-C14:1) [periplasm]
   Genes: WP_065247175.1 or WP_065248280.1 or WP_065248582.1

55. Phosphatidylethanolamine transport via ABC system (n-C16:0, periplasm) (PE160abcpp)
   ATP [cytosol] + H2O [cytosol] + Phosphatidylethanolamine (dihexadecanoyl, n-C16:0) [cytosol] => ADP [cytosol] + H+ [cytosol] + Phosphate [cytosol] + Phosphatidylethanolamine (dihexadecanoyl, n-C16:0) [periplasm]
   Genes: WP_065247175.1 or WP_065248280.1 or WP_065248582.1

56. Phosphatidylethanolamine transport via ABC system (n-C16:1, periplasm) (PE161abcpp)
   ATP [cytosol] + H2O [cytosol] + Phosphatidylethanolamine (dihexadec-9enoyl, n-C16:1) [cytosol] => ADP [cytosol] + H+ [cytosol] + Phosphate [cytosol] + Phosphatidylethanolamine (dihexadec-9enoyl, n-C16:1) [periplasm]
   Genes: WP_065247175.1 or WP_065248280.1 or WP_065248582.1

57. Phosphatidylethanolamine transport via ABC system (n-C18:0, periplasm) (PE180abcpp)
   ATP [cytosol] + H2O [cytosol] + Phosphatidylethanolamine (dioctadecanoyl, n-C18:0) [cytosol] => ADP [cytosol] + H+ [cytosol] + Phosphate [cytosol] + Phosphatidylethanolamine (dioctadecanoyl, n-C18:0) [periplasm]
   Genes: WP_065247175.1 or WP_065248280.1 or WP_065248582.1

58. Phosphatidylethanolamine transport via ABC system (n-C18:1, periplasm) (PE181abcpp)
   ATP [cytosol] + H2O [cytosol] + Phosphatidylethanolamine (dioctadec-11-enoyl, n-C18:1) [cytosol] => ADP [cytosol] + H+ [cytosol] + Phosphate [cytosol] + Phosphatidylethanolamine (dioctadec-11-enoyl, n-C18:1) [periplasm]
   Genes: WP_065247175.1 or WP_065248280.1 or WP_065248582.1

59. Phosphatidylglycerol transport via ABC system (n-C12:0, periplasm) (PG120abcpp)
   ATP [cytosol] + H2O [cytosol] + Phosphatidylglycerol (didodecanoyl, n-C12:0) [cytosol] => ADP [cytosol] + H+ [cytosol] + Phosphate [cytosol] + Phosphatidylglycerol (didodecanoyl, n-C12:0) [periplasm]
   Genes: WP_065247175.1 or WP_065248280.1 or WP_065248582.1

60. Phosphatidylglycerol transport via ABC system (n-C14:0, periplasm) (PG140abcpp)
   ATP [cytosol] + H2O [cytosol] + Phosphatidylglycerol (ditetradecanoyl, n-C14:0) [cytosol] => ADP [cytosol] + H+ [cytosol] + Phosphate [cytosol] + Phosphatidylglycerol (ditetradecanoyl, n-C14:0) [periplasm]
   Genes: WP_065247175.1 or WP_065248280.1 or WP_065248582.1

61. Phosphatidylglycerol transport via ABC system (n-C14:1, periplasm) (PG141abcpp)
   ATP [cytosol] + H2O [cytosol] + Phosphatidylglycerol (ditetradec-7-enoyl, n-C14:1) [cytosol] => ADP [cytosol] + H+ [cytosol] + Phosphate [cytosol] + Phosphatidylglycerol (ditetradec-7-enoyl, n-C14:1) [periplasm]
   Genes: WP_065247175.1 or WP_065248280.1 or WP_065248582.1

62. Phosphatidylglycerol transport via ABC system (n-C16:0, periplasm) (PG160abcpp)
   ATP [cytosol] + H2O [cytosol] + Phosphatidylglycerol (dihexadecanoyl, n-C16:0) [cytosol] => ADP [cytosol] + H+ [cytosol] + Phosphate [cytosol] + Phosphatidylglycerol (dihexadecanoyl, n-C16:0) [periplasm]
   Genes: WP_065247175.1 or WP_065248280.1 or WP_065248582.1

63. Phosphatidylglycerol transport via ABC system (n-C16:1, periplasm) (PG161abcpp)
   ATP [cytosol] + H2O [cytosol] + Phosphatidylglycerol (dihexadec-9-enoyl, n-C16:1) [cytosol] => ADP [cytosol] + H+ [cytosol] + Phosphate [cytosol] + Phosphatidylglycerol (dihexadec-9-enoyl, n-C16:1) [periplasm]
   Genes: WP_065247175.1 or WP_065248280.1 or WP_065248582.1

64. Phosphatidylglycerol transport via ABC system (n-C18:0, periplasm) (PG180abcpp)
   ATP [cytosol] + H2O [cytosol] + Phosphatidylglycerol (dioctadecanoyl, n-C18:0) [cytosol] => ADP [cytosol] + H+ [cytosol] + Phosphate [cytosol] + Phosphatidylglycerol (dioctadecanoyl, n-C18:0) [periplasm]
   Genes: WP_065247175.1 or WP_065248280.1 or WP_065248582.1

65. Phosphatidylglycerol transport via ABC system (n-C18:1, periplasm) (PG181abcpp)
   ATP [cytosol] + H2O [cytosol] + Phosphatidylglycerol (dioctadec-11-enoyl, n-C18:1) [cytosol] => ADP [cytosol] + H+ [cytosol] + Phosphate [cytosol] + Phosphatidylglycerol (dioctadec-11-enoyl, n-C18:1) [periplasm]
   Genes: WP_065247175.1 or WP_065248280.1 or WP_065248582.1

66. Phosphatidylglycerophosphate transport via ABC system (n-C16:0, periplasm) (PGP160abcpp)
   ATP [cytosol] + H2O [cytosol] + Phosphatidylglycerophosphate (dihexadecanoyl, n-C16:0) [cytosol] => ADP [cytosol] + H+ [cytosol] + Phosphate [cytosol] + Phosphatidylglycerophosphate (dihexadecanoyl, n-C16:0) [periplasm]
   Genes: WP_065247175.1 or WP_065248280.1 or WP_065248582.1

67. Protoheme transport via ABC system (periplasm) (PHEMEabcpp), EC 3.6.3.41
   ATP [cytosol] + H2O [cytosol] + Protoheme [cytosol] => ADP [cytosol] + H+ [cytosol] + Phosphate [cytosol] + Protoheme [periplasm]

68. L-phenylalanine reversible transport via proton symport (periplasm) (PHEt2rpp)
   H+ [periplasm] + L-Phenylalanine [periplasm] <=> H+ [cytosol] + L-Phenylalanine [cytosol]
   Genes: WP_065248614.1

69. Na+/Propionate symporter (periplasm) (PPAt4pp)
   Sodium [periplasm] + Propionate (n-C3:0) [periplasm] => Sodium [cytosol] + Propionate (n-C3:0) [cytosol]
   Genes: WP_065247032.1

70. L-proline reversible transport via proton symport (periplasm) (PROt2rpp)
   H+ [periplasm] + L-Proline [periplasm] <=> H+ [cytosol] + L-Proline [cytosol]
   Genes: WP_065248614.1

71. Na+/Proline-L symporter (periplasm) (PROt4pp)
   Sodium [periplasm] + L-Proline [periplasm] => Sodium [cytosol] + L-Proline [cytosol]
   Genes: WP_065247032.1

72. Putrescine/ornithine antiporter (periplasm) (PTRCORNt7pp)
   Ornithine [cytosol] + Putrescine [periplasm] <=> Putrescine [cytosol] + Ornithine [periplasm]
   Genes: WP_065247271.1

73. Putrescine transport in via proton symport (PTRCt2pp)
   H+ [periplasm] + Putrescine [periplasm] => H+ [cytosol] + Putrescine [cytosol]
   Genes: WP_065247271.1

74. Pyridoxamine import (PYDAMtpp)
   Pyridoxamine [periplasm] => Pyridoxamine [cytosol]

75. D-ribose transport via ABC system (periplasm) (RIBabcpp), EC 3.6.3.17
   ATP [cytosol] + H2O [cytosol] + D-Ribose [periplasm] => ADP [cytosol] + H+ [cytosol] + Phosphate [cytosol] + D-Ribose [cytosol]
   Genes: WP_065248155.1

76. Salmochelin S4 transport via ABC system periplasm (SALCHS4abcpp)
   ATP [cytosol] + H2O [cytosol] + Salmochelin-S4 [cytosol] => ADP [cytosol] + H+ [cytosol] + Phosphate [cytosol] + Salmochelin-S4 [periplasm]
   Genes: WP_065247081.1

77. L-serine via sodium symport (periplasm) (SERt4pp)
   Sodium [periplasm] + L-Serine [periplasm] => Sodium [cytosol] + L-Serine [cytosol]
   Genes: WP_082991163.1

78. L-threonine  via sodium symport (periplasm) (THRt4pp)
   Sodium [periplasm] + L-Threonine [periplasm] => Sodium [cytosol] + L-Threonine [cytosol]
   Genes: WP_082991163.1

79. L-tryptophan reversible transport via proton symport (periplasm) (TRPt2rpp)
   H+ [periplasm] + L-Tryptophan [periplasm] <=> H+ [cytosol] + L-Tryptophan [cytosol]
   Genes: WP_065248614.1

80. L-tyrosine reversible transport via proton symport (periplasm) (TYRt2rpp)
   H+ [periplasm] + L-Tyrosine [periplasm] <=> H+ [cytosol] + L-Tyrosine [cytosol]
   Genes: WP_065248614.1

81. Uracil transport in via proton symport (periplasm) (URAt2pp)
   H+ [periplasm] + Uracil [periplasm] => H+ [cytosol] + Uracil [cytosol]
   Genes: WP_065248498.1

82. Uridine transport in via proton symport (periplasm) (URIt2pp)
   H+ [periplasm] + Uridine [periplasm] <=> H+ [cytosol] + Uridine [cytosol]

83. L-arabinose transport via proton symport (periplasm) (ARBt2rpp)
   L-Arabinose [periplasm] + H+ [periplasm] <=> L-Arabinose [cytosol] + H+ [cytosol]
   Genes: WP_082991193.1

84. L-arabinose transport via proton antiport (periplasm) (ARBt3ipp)
   L-Arabinose [cytosol] + H+ [periplasm] => H+ [cytosol] + L-Arabinose [periplasm]
   Genes: WP_065247485.1

85. L-arginine transport via ABC system (periplasm) (ARGabcpp), EC 3.6.3.21
   ATP [cytosol] + H2O [cytosol] + L-Arginine [periplasm] => ADP [cytosol] + L-Arginine [cytosol] + H+ [cytosol] + Phosphate [cytosol]
   Genes: WP_065247177.1 and WP_065248659.1

86. L-arginine transport out via proton antiport (cytoplasm to periplasm) (ARGt3pp)
   L-Arginine [cytosol] + H+ [periplasm] => H+ [cytosol] + L-Arginine [periplasm]

87. Arsenate reversible transport via symport (periplasm) (ASO4rt2rpp)
   H+ [periplasm] + Arsenate [periplasm] <=> Arsenate [cytosol] + H+ [cytosol]
   Genes: WP_065247185.1

88. Arsenate transporter via sodium antiport (periplasm) (ASO4t4pp)
   Arsenate [cytosol] + Sodium [periplasm] => Sodium [cytosol] + Arsenate [periplasm]
   Genes: WP_065246996.1

89. D-arabinose transport via proton symport (periplasm) (DARBt2rpp)
   H+ [periplasm] + D Arabinose [periplasm] => H+ [cytosol] + D Arabinose [cytosol]
   Genes: WP_082991193.1

90. D-arabinose transport via proton antiport (periplasm) (DARBt3ipp)
   H+ [periplasm] + D Arabinose [cytosol] => H+ [cytosol] + D Arabinose [periplasm]
   Genes: WP_065247237.1 or WP_065247485.1

91. Formate transport via proton symport (uptake only, periplasm) (FORt2pp)
   Formate [periplasm] + H+ [periplasm] => Formate [cytosol] + H+ [cytosol]
   Genes: WP_065248484.1

92. Formate transport via diffusion (cytoplasm to periplasm) (FORtppi)
   Formate [cytosol] => Formate [periplasm]
   Genes: WP_065248484.1

93. Lactose transport via proton aniport (periplasm) (LCTSt3ipp)
   Lactose [cytosol] + H+ [periplasm] => H+ [cytosol] + Lactose [periplasm]
   Genes: WP_065247485.1

94. Lactose transport via proton symport (periplasm) (LCTStpp)
   H+ [periplasm] + Lactose [periplasm] <=> H+ [cytosol] + Lactose [cytosol]

95. Succinate transport via proton symport (2 H) (periplasm) (SUCCt2_2pp)
   2 H+ [periplasm] + Succinate [periplasm] => 2 H+ [cytosol] + Succinate [cytosol]
   Genes: WP_065247881.1

96. Succinate transport out via proton antiport (periplasm) (SUCCt3pp)
   Succinate [cytosol] + H+ [periplasm] => H+ [cytosol] + Succinate [periplasm]

Genes: WP_065247021.1, WP_065247315.1, WP_065247667.1, WP_082991193.1, WP_065247485.1, WP_065247177.1, WP_065248659.1, WP_065246996.1, WP_065247185.1, WP_065247881.1, WP_082990997.1, WP_065247741.1, WP_065247879.1, WP_082991251.1, WP_065247237.1, WP_065247110.1, WP_065248693.1, WP_065248484.1, WP_065247138.1, WP_065247139.1, WP_065247502.1, WP_065248572.1, WP_065248651.1, WP_065248614.1, WP_065247175.1, WP_065248280.1, WP_065248582.1, WP_065247032.1, WP_065247271.1, WP_065248155.1, WP_065247081.1, WP_082991163.1, WP_065248498.1